MapMan bin: RNA biosynthesis > DNA-dependent RNA polymerase (Pol) complexes > Pol I catalytic components > subunit 2
Species: Dioscorea dumetorum
Database: MapMan bin assignment (PLAZA 5.0)
Identifier: 15.1.1.2
Parent bin: RNA biosynthesis > DNA-dependent RNA polymerase (Pol) complexes > Pol I catalytic components

Genes assigned to this bin (1):
- DDU273G0385
